A KEGG organism pathway
Organism: Brucella suis 1330 (Prokaryotes > Bacteria > Alphaproteobacteria > Brucella)
Derived from the reference map by orthology, which does not show that the pathway is active here.

[Reactions]
  4-Methylcatechol => 2-Hydroxy-5-methyl-cis,cis-muconic semialdehyde. 4-Methylcatechol + Oxygen <=> 2-Hydroxy-5-methyl-cis,cis-muconic semialdehyde (R05295, EC 1.13.11.2). Catalysed by catechol 2,3-dioxygenase: BR0848.
  2,3-Dihydroxytoluene => 2-Hydroxy-6-keto-2,4-heptadienoate. 2,3-Dihydroxytoluene + Oxygen <=> 2-Hydroxy-6-keto-2,4-heptadienoate (R04089, EC 1.13.11.2). Catalysed by catechol 2,3-dioxygenase: BR0848.

This pathway is Xylene degradation - Brucella suis 1330.
KEGG pathway bms00622
Class: Metabolism > Xenobiotics biodegradation and metabolism
